PpGpp biosynthesis in Scopulibacillus darangshiensis

Class: Purine metabolism. Proteins placed by automatic annotation (unreviewed entries).

Sub-pathway: ppGpp from GTP
Step 1 of 2: GTP diphosphokinase (EC 2.7.6.5). Genes: EV207_101248 (A0A4R2PAZ9)
  GTP + ATP = guanosine 3'-diphosphate 5'-triphosphate + AMP [RHEA:22088]

Not placed at a step:
Other members. Genes: EV207_1367 (A0A4R2NLA0)
